# Solute transport > primary active transport > V-type ATPase complex > peripheral V1 subcomplex > subunit B

Organism: Eragrostis curvula
Source: MapMan bin assignment (PLAZA 5.0)

Genes assigned to this bin (3):
- EJB05_41313
- EJB05_55843
- EJB05_24899

Identifier: 24.1.1.2.2
Parent bin: Solute transport > primary active transport > V-type ATPase complex > peripheral V1 subcomplex
